AGORA2 Edwardsiella tarda FL95 01, a genome-scale metabolic model of Edwardsiella tarda FL95 01: subsystems with one or two reactions

Aminobenzoate degradation
- 4-nitrophenyl phosphate(2-) + H2O -> H+ + phosphate + 4-Hydroxynitrobenzene, p-Nitrophenol in the cytosol. 4-Nitrophenyl phosphate phosphohydrolase (EC 3.1.3.1, 3.1.3.2, 3.1.3.41), encoded by Edwardsiella_tarda_FL95_01__.RAST.CDS.536.

Phosphonate and phosphinate metabolism
- (2-Aminoethyl)phosphonate + Pyruvate -> L-alanine + Phosphonoacetaldehyde in the cytosol. 2 aminoethylphosphonate pyruvate transaminase (EC 2.6.1.37), encoded by Edwardsiella_tarda_FL95_01__.RAST.CDS.1492.

Nucleotide sugar metabolism
- dTTP + D-Glucose 1-phosphate + H+ -> dTDP-glucose(2-) + Diphosphate in the cytosol. Glucose-1-Phosphate Thymidylyltransferase (EC 2.7.7.24), encoded by Edwardsiella_tarda_FL95_01__.RAST.CDS.3176.
- dTDP-glucose(2-) -> dTDP-4-dehydro-6-deoxy-alpha-D-glucose(2-) + H2O in the cytosol. DTDPglucose 4, 6-Dehydratase (EC 4.2.1.46), encoded by Edwardsiella_tarda_FL95_01__.RAST.CDS.2213 or Edwardsiella_tarda_FL95_01__.RAST.CDS.3177.

tRNA Charging
- L-Glutamyl-tRNA(Glu) + H+ + NADPH -> L-Glutamate 1-semialdehyde + NADP+ + tRNA (Glu) in the cytosol. glutamyl-tRNA reductase (EC 1.2.1.70), encoded by Edwardsiella_tarda_FL95_01__.RAST.CDS.2065.
- ATP + L-glutamate + tRNA (Glu) -> AMP + L-Glutamyl-tRNA(Glu) + Diphosphate in the cytosol. Glutamyl-tRNA synthetase (EC 6.1.1.17), encoded by Edwardsiella_tarda_FL95_01__.RAST.CDS.2270.

Miscellaneous
- CO2 + H2O <-> H+ + Bicarbonate in the cytosol. Carboxylic Acid Dissociation (EC 4.2.1.1), encoded by Edwardsiella_tarda_FL95_01__.RAST.CDS.2640.

Drug metabolism
- ATP [cytosol] + H2O [cytosol] + potassium [periplasm] -> ADP [cytosol] + H+ [periplasm] + potassium [cytosol] + phosphate [cytosol]. H+/K+ Gastric/Non-Gastric P-ATPase And ABC ATPase, periplasmatic (EC 3.6.3.10, 3.6.3.12), no gene assigned.
- 2 H+ [periplasm] + NADH [cytosol] + NADP+ [cytosol] -> 2 H+ [cytosol] + NAD+ [cytosol] + NADPH [cytosol]. NAD(P) transhydrogenase, periplasmatic (EC 1.6.1.1), no gene assigned.

Biosynthesis of siderophore group nonribosomal peptides
- H2O + Isochorismate -> 2,3-Dihydro-2,3-dihydroxybenzoate + Pyruvate in the cytosol. isochorismatase (EC 3.3.2.1), encoded by Edwardsiella_tarda_FL95_01__.RAST.CDS.1460 or Edwardsiella_tarda_FL95_01__.RAST.CDS.2184.

Squalene and cholesterol synthesis
- Isopentenyl diphosphate <-> Dimethylallyl diphosphate in the cytosol. Isopentenyl-Diphosphate D-Isomerase (EC 5.3.3.2), encoded by Edwardsiella_tarda_FL95_01__.RAST.CDS.80.

Nitrogen metabolism
- NADH + 2 Nitric oxide + 2 O2 -> H+ + NAD+ + 2 Nitrate in the cytosol. nitric oxide dioxygenase (EC 1.14.12.17), encoded by Edwardsiella_tarda_FL95_01__.RAST.CDS.635.
- NADPH + 2 Nitric oxide + 2 O2 -> H+ + NADP+ + 2 Nitrate in the cytosol. nitric oxide dioxygenase (EC 1.14.12.17), encoded by Edwardsiella_tarda_FL95_01__.RAST.CDS.635.

Benzoate degradation
- 5-Oxo-4,5-dihydrofuran-2-acetate + H2O -> 3-Oxoadipate + H+ in the cytosol. 3-oxoadipate enol-lactone hydrolase (EC 3.1.1.24), encoded by Edwardsiella_tarda_FL95_01__.RAST.CDS.1793.

Aminophosphonate metabolism
- H2O + Phosphonoacetaldehyde -> Acetaldehyde + phosphate in the cytosol. phosphonoacetaldehyde hydrolase (EC 3.11.1.1), encoded by Edwardsiella_tarda_FL95_01__.RAST.CDS.1491.

Oxidative phosphorylation
- H2O + Diphosphate -> H+ + 2 phosphate in the cytosol. Inorganic Diphosphatase (EC 3.6.1.1), encoded by Edwardsiella_tarda_FL95_01__.RAST.CDS.1094 or Edwardsiella_tarda_FL95_01__.RAST.CDS.2920.

Lipoate metabolism
- ATP + Lipoate <-> lipoyl-AMP(1-) + Diphosphate in the cytosol. RE1944 (EC 2.3.1.65), encoded by Edwardsiella_tarda_FL95_01__.RAST.CDS.2766.

Selenoamino acid metabolism
- ATP + H2O + Selenide -> AMP + phosphate + Selenophosphate in the cytosol. Selenophosphate Synthase (EC 2.7.9.3), encoded by Edwardsiella_tarda_FL95_01__.RAST.CDS.1961.

Naphthalene degradation
- Naphthyl-2-methyl-succinic acid + Succinyl-CoA <-> Naphthyl-2-methyl-succinyl-CoA + Succinate in the cytosol. Acetyl-CoA:acetoacetyl-CoA transferase, alpha subunit (EC 2.8.3.8) (EC 2.8.3.-), encoded by Edwardsiella_tarda_FL95_01__.RAST.CDS.1387 and Edwardsiella_tarda_FL95_01__.RAST.CDS.1388.

Sulfur metabolism
- hydrogen cyanide + thiosulfate(2-) <-> H+ + Sulfite + thiocyanate in the cytosol. Thiosulfate Sulfurtransferase (EC 2.8.1.1), encoded by Edwardsiella_tarda_FL95_01__.RAST.CDS.168.
- H+ + NADPH + Oxidized thioredoxin <-> NADP+ + Reduced thioredoxin in the cytosol. Thioredoxin reductase (EC 1.8.1.9), encoded by Edwardsiella_tarda_FL95_01__.RAST.CDS.1226.